Organism: Setaria italica
Source: MapMan bin assignment (PLAZA 5.0)

Genes assigned to this bin (2):
- Seita.5G260900
- Seita.6G075900

MapMan bin: Solute transport > channels > CorA family > metal cation transporter (CorA)
Identifier: 24.3.3.2
Parent bin: Solute transport > channels > CorA family
